Clusters of the STRING functional association network
Organism: Sorghum bicolor
Each line gives the genes, then the name.

A0A194YLD5, A0A194YPF6, A0A1B6P988, A0A1B6PLP4, A0A1B6PRY6, A0A1B6Q4V2, A0A1B6QB34, A0A1B6QJ22, A0A1W0VXB7, A0A1W0W1E3, A0A1W0W4D6, A0A1Z5R2Z3, A0A1Z5RAD4, A0A1Z5RB02, A0A1Z5RL09, A0A1Z5RLI1, A0A1Z5S7E4, C5WT16_SORBI, C5WTE5_SORBI, C5WUW6_SORBI, C5WW04_SORBI, C5WWF1_SORBI, C5WXA8_SORBI, C5WXY7_SORBI, C5WZT4_SORBI, C5X0S2_SORBI, C5X674_SORBI, C5XHA9_SORBI, C5XHZ0_SORBI, C5XIM9_SORBI, C5XK97_SORBI, C5XLR9_SORBI, C5XR61_SORBI, C5XRL6_SORBI, C5XT03_SORBI, C5XTZ0_SORBI, C5XUV4_SORBI, C5XYT6_SORBI, C5Y8W9_SORBI, C5YAG7_SORBI, C5YAK0_SORBI, C5YBC2_SORBI, C5YFN1_SORBI, C5YIV3_SORBI, C5YMQ9_SORBI, C5YSM6_SORBI, C5Z5M3_SORBI, C5Z5M8_SORBI, 131L1.2 -> Porphyrin and chlorophyll metabolism
A0A194YLD5, A0A194YPF6, A0A1B6P988, A0A1B6PLP4, A0A1B6PRY6, A0A1B6Q4V2, A0A1B6QB34, A0A1B6QJ22, A0A1W0VXB7, A0A1Z5R2Z3, A0A1Z5RAD4, A0A1Z5RL09, A0A1Z5RLI1, A0A1Z5S7E4, C5WT16_SORBI, C5WTE5_SORBI, C5WUW6_SORBI, C5WW04_SORBI, C5WWF1_SORBI, C5WXA8_SORBI, C5WXY7_SORBI, C5WZT4_SORBI, C5X0S2_SORBI, C5X674_SORBI, C5XHA9_SORBI, C5XHZ0_SORBI, C5XIM9_SORBI, C5XK97_SORBI, C5XR61_SORBI, C5XT03_SORBI, C5XTZ0_SORBI, C5XYT6_SORBI, C5Y8W9_SORBI, C5YAG7_SORBI, C5YAK0_SORBI, C5YBC2_SORBI, C5YFN1_SORBI, C5YIV3_SORBI, C5YMQ9_SORBI, C5YSM6_SORBI, 131L1.2 -> Porphyrin and chlorophyll metabolism
A0A194YLD5, A0A194YPF6, A0A1B6P988, A0A1B6Q4V2, A0A1Z5R2Z3, A0A1Z5RL09, A0A1Z5RLI1, C5WT16_SORBI, C5WUW6_SORBI, C5WW04_SORBI, C5WWF1_SORBI, C5X0S2_SORBI, C5XHZ0_SORBI, C5XR61_SORBI, C5XT03_SORBI, C5XYT6_SORBI, C5Y8W9_SORBI, C5YAG7_SORBI, C5YBC2_SORBI, C5YFN1_SORBI, C5YIV3_SORBI, C5YSM6_SORBI, 131L1.2 -> Protoporphyrinogen IX metabolic process, and Magnesium chelatase activity
A0A194YLD5, A0A194YPF6, A0A1B6Q4V2, A0A1Z5RL09, A0A1Z5RLI1, C5WUW6_SORBI, C5X0S2_SORBI, C5XHZ0_SORBI, C5XR61_SORBI, C5YBC2_SORBI, C5YFN1_SORBI, C5YIV3_SORBI -> Protoporphyrinogen IX metabolic process
C5X0S2_SORBI, C5XHZ0_SORBI, C5XR61_SORBI, C5YBC2_SORBI, C5YFN1_SORBI, C5YIV3_SORBI -> Protoporphyrinogen IX metabolic process
A0A194YLD5, A0A194YPF6, A0A1B6Q4V2, A0A1Z5RL09, A0A1Z5RLI1, C5WUW6_SORBI -> Porphobilinogen deaminase, and Siroheme metabolic process
A0A1Z5R2Z3, C5WW04_SORBI, C5XYT6_SORBI, C5YAG7_SORBI, C5YSM6_SORBI, 131L1.2 -> Magnesium chelatase activity, and Geranylgeranyl reductase family
A0A1B6PLP4, A0A1B6PRY6, A0A1B6QB34, A0A1B6QJ22, A0A1W0VXB7, A0A1Z5RAD4, A0A1Z5S7E4, C5WTE5_SORBI, C5WXA8_SORBI, C5WXY7_SORBI, C5WZT4_SORBI, C5X674_SORBI, C5XHA9_SORBI, C5XIM9_SORBI, C5XK97_SORBI, C5XTZ0_SORBI, C5YAK0_SORBI, C5YMQ9_SORBI -> Chlorophyll catabolic process, and Protochlorophyllide reductase activity
A0A1B6PLP4, A0A1B6QB34, A0A1B6QJ22, A0A1Z5RAD4, A0A1Z5S7E4, C5WXA8_SORBI, C5WZT4_SORBI, C5X674_SORBI, C5XHA9_SORBI, C5XIM9_SORBI, C5XK97_SORBI, C5YAK0_SORBI, C5YMQ9_SORBI -> Chlorophyll catabolic process, and Protochlorophyllide reductase activity
A0A1B6QB34, A0A1B6QJ22, A0A1Z5RAD4, C5XIM9_SORBI, C5XK97_SORBI -> Chlorophyllase enzyme, and Chlorophyll(ide) b reductase activity
A0A1B6PRY6, A0A1W0VXB7, C5WTE5_SORBI, C5WXY7_SORBI, C5XTZ0_SORBI -> Red chlorophyll catabolite reductase, and Pheophorbide a oxygenase
A0A1W0W4D6, A0A1Z5RB02, C5XLR9_SORBI, C5XRL6_SORBI, C5XUV4_SORBI -> Ferrochelatase, and Frataxin
A0A194YKI4, A0A194YLA9, A0A194YRW3, A0A194YTA3, A0A194YTZ4, A0A1B6PBR1, A0A1B6PEA9, A0A1B6PP26, COQ5, A0A1B6Q7P2, A0A1B6QB01, A0A1B6QEY9, A0A1B6QIQ3, A0A1B6QNM0, A0A1B6QQ07, A0A1W0W700, A0A1Z5RJT9, C5WQK3_SORBI, COQ6, C5WWQ6_SORBI, C5XGI2_SORBI, C5XIW6_SORBI, C5XJF7_SORBI, C5XVP4_SORBI, C5XX86_SORBI, C5Y019_SORBI, C5Y497_SORBI, C5YKU1_SORBI, C5YS19_SORBI, COQ3, C5Z789_SORBI -> Vitamin E metabolic process, and ABC1 atypical kinase-like domain
A0A194YLA9, A0A194YTA3, A0A194YTZ4, A0A1B6PP26, COQ5, A0A1B6Q7P2, A0A1B6QB01, A0A1B6QEY9, A0A1B6QIQ3, A0A1B6QNM0, C5WQK3_SORBI, COQ6, C5WWQ6_SORBI, C5XIW6_SORBI, C5XJF7_SORBI, C5YKU1_SORBI, COQ3 -> Ubiquinone biosynthesis, and ABC1 atypical kinase-like domain
A0A194YTA3, A0A194YTZ4, A0A1B6PP26, COQ5, A0A1B6QEY9, A0A1B6QIQ3, A0A1B6QNM0, COQ6, C5WWQ6_SORBI, C5XIW6_SORBI, C5XJF7_SORBI, COQ3 -> Ubiquinone biosynthesis, and ABC1 atypical kinase-like domain
A0A194YTA3, COQ5, A0A1B6QNM0, COQ6, C5WWQ6_SORBI, C5XIW6_SORBI, COQ3 -> Ubiquinone biosynthesis, and Ubiquinone metabolic process
A0A194YKI4, A0A194YRW3, A0A1B6PBR1, A0A1B6PEA9, A0A1B6QQ07, A0A1W0W700, A0A1Z5RJT9, C5XGI2_SORBI, C5XX86_SORBI, C5Y019_SORBI, C5YS19_SORBI, C5Z789_SORBI -> Vitamin E metabolic process
A0A1B6PEA9, A0A1W0W700, C5XX86_SORBI, C5Y019_SORBI, C5YS19_SORBI, C5Z789_SORBI -> SAM-binding methyltransferase MPBQ/MBSQ, and Homogentisate phytyltransferase activity
A0A194YRN0, A0A194YSD9, A0A1B6PFG7, A0A1B6PMH2, A0A1B6PSN4, A0A1B6Q4S3, A0A1B6Q4S6, A0A1B6Q6I5, A0A1B6Q6X1, A0A1B6QBH6, A0A1B6QC65, A0A1B6QH29, A0A1B6QHD0, A0A1B6QIP7, A0A1B6QKA4, A0A1W0W6S5, A0A1Z5R7M2, A0A1Z5RAY8, A0A1Z5RDS0, A0A1Z5RIA6, A0A1Z5RL64, A0A1Z5RQP3, A0A1Z5S5S9, C5WQ59_SORBI, C5WQW4_SORBI, C5WTP5_SORBI, C5X2L9_SORBI, C5X557_SORBI, C5X7U0_SORBI, C5X851_SORBI, C5XAI0_SORBI, C5XBK4_SORBI, C5XFB7_SORBI, C5XFN1_SORBI, C5XH06_SORBI, C5XJ35_SORBI, C5XN21_SORBI, C5XPT9_SORBI, C5XS71_SORBI, C5XS74_SORBI, C5XS75_SORBI, C5XUC0_SORBI, C5XVT2_SORBI, C5XYS9_SORBI, C5XZE8_SORBI, C5Y0D5_SORBI, C5Y199_SORBI, C5Y2S7_SORBI, C5YCD0_SORBI, C5YCK8_SORBI, C5YE27_SORBI, C5YIQ7_SORBI, C5YKE6_SORBI, C5YL90_SORBI, C5YLK7_SORBI, C5Z3A1_SORBI, C5Z728_SORBI -> Sphingolipid biosynthetic process, and Fatty acid hydroxylase
A0A194YRN0, A0A194YSD9, A0A1B6PFG7, A0A1B6PMH2, A0A1B6PSN4, A0A1B6Q4S3, A0A1B6Q4S6, A0A1B6Q6I5, A0A1B6Q6X1, A0A1B6QBH6, A0A1B6QC65, A0A1B6QHD0, A0A1B6QIP7, A0A1B6QKA4, A0A1W0W6S5, A0A1Z5RDS0, A0A1Z5RIA6, A0A1Z5RL64, A0A1Z5RQP3, A0A1Z5S5S9, C5WQ59_SORBI, C5WQW4_SORBI, C5WTP5_SORBI, C5X2L9_SORBI, C5X557_SORBI, C5X7U0_SORBI, C5X851_SORBI, C5XAI0_SORBI, C5XBK4_SORBI, C5XFB7_SORBI, C5XFN1_SORBI, C5XH06_SORBI, C5XJ35_SORBI, C5XN21_SORBI, C5XS71_SORBI, C5XS74_SORBI, C5XS75_SORBI, C5XUC0_SORBI, C5XVT2_SORBI, C5XYS9_SORBI, C5XZE8_SORBI, C5Y0D5_SORBI, C5Y199_SORBI, C5Y2S7_SORBI, C5YCK8_SORBI, C5YE27_SORBI, C5YIQ7_SORBI, C5YKE6_SORBI, C5YLK7_SORBI, C5Z3A1_SORBI, C5Z728_SORBI -> Sphingolipid biosynthetic process, and Fatty acid hydroxylase
A0A194YRN0, A0A194YSD9, A0A1B6PFG7, A0A1B6PMH2, A0A1B6PSN4, A0A1B6Q4S3, A0A1B6Q4S6, A0A1B6Q6I5, A0A1B6Q6X1, A0A1B6QC65, A0A1B6QHD0, A0A1B6QIP7, A0A1B6QKA4, A0A1W0W6S5, A0A1Z5RIA6, A0A1Z5RL64, A0A1Z5RQP3, A0A1Z5S5S9, C5WQ59_SORBI, C5WQW4_SORBI, C5WTP5_SORBI, C5X2L9_SORBI, C5X557_SORBI, C5XAI0_SORBI, C5XBK4_SORBI, C5XFB7_SORBI, C5XFN1_SORBI, C5XH06_SORBI, C5XJ35_SORBI, C5XN21_SORBI, C5XS71_SORBI, C5XS74_SORBI, C5XS75_SORBI, C5XVT2_SORBI, C5XYS9_SORBI, C5XZE8_SORBI, C5Y0D5_SORBI, C5Y199_SORBI, C5Y2S7_SORBI, C5YCK8_SORBI, C5YE27_SORBI, C5YLK7_SORBI, C5Z728_SORBI -> Sphingolipid biosynthetic process, and Fatty acid hydroxylase
A0A194YRN0, A0A194YSD9, A0A1B6PMH2, A0A1B6PSN4, A0A1B6Q4S3, A0A1B6Q4S6, A0A1B6Q6I5, A0A1B6Q6X1, A0A1B6QC65, A0A1B6QIP7, A0A1B6QKA4, A0A1Z5RIA6, A0A1Z5RQP3, A0A1Z5S5S9, C5WQ59_SORBI, C5WQW4_SORBI, C5X2L9_SORBI, C5X557_SORBI, C5XAI0_SORBI, C5XBK4_SORBI, C5XFB7_SORBI, C5XFN1_SORBI, C5XH06_SORBI, C5XJ35_SORBI, C5XN21_SORBI, C5XS71_SORBI, C5XS74_SORBI, C5XS75_SORBI, C5XYS9_SORBI, C5XZE8_SORBI, C5Y0D5_SORBI, C5Y199_SORBI, C5Y2S7_SORBI, C5YCK8_SORBI, C5YE27_SORBI, C5YLK7_SORBI, C5Z728_SORBI -> Sphingolipid biosynthetic process, and Sphingolipid metabolism
A0A194YRN0, A0A194YSD9, A0A1B6PSN4, A0A1B6Q4S3, A0A1B6Q4S6, A0A1B6Q6I5, A0A1B6QIP7, A0A1B6QKA4, A0A1Z5S5S9, C5X2L9_SORBI, C5XAI0_SORBI, C5XBK4_SORBI, C5XFB7_SORBI, C5XFN1_SORBI, C5XJ35_SORBI, C5XN21_SORBI, C5XS71_SORBI, C5XS74_SORBI, C5XS75_SORBI, C5XYS9_SORBI, C5YCK8_SORBI, C5YLK7_SORBI, C5Z728_SORBI -> Sphingolipid metabolism
A0A194YSD9, A0A1B6PSN4, A0A1B6Q4S3, A0A1B6Q4S6, A0A1B6Q6I5, A0A1B6QIP7, A0A1B6QKA4, A0A1Z5S5S9, C5XBK4_SORBI, C5XFB7_SORBI, C5XFN1_SORBI, C5XJ35_SORBI, C5XS71_SORBI, C5XS75_SORBI, C5XYS9_SORBI, C5YCK8_SORBI, C5Z728_SORBI -> Sphingolipid metabolism
A0A194YSD9, A0A1B6PSN4, A0A1B6Q4S3, A0A1B6Q4S6, A0A1B6Q6I5, A0A1B6QIP7, A0A1B6QKA4, A0A1Z5S5S9, C5XBK4_SORBI, C5XFN1_SORBI, C5XS75_SORBI, C5YCK8_SORBI -> Sphingolipid metabolism
A0A194YSD9, A0A1B6Q4S3, A0A1B6Q4S6, A0A1B6QIP7, A0A1B6QKA4, A0A1Z5S5S9, C5YCK8_SORBI -> Mixed, incl. Sphingolipid metabolism, and Alkaline ceramidase, plant
rps19, rpoA, rps8, rpl14, rpl22 -> Mixed, incl. Ribosomal protein L14p/L23e, and Ribosomal protein S19, bacterial-type
A0A194YRN0, C5X2L9_SORBI, C5XAI0_SORBI, C5XN21_SORBI, C5XS74_SORBI, C5YLK7_SORBI -> Linoleic acid (LA) metabolism, and Fatty acid hydroxylase
A0A1B6PMH2, A0A1B6Q6X1, A0A1Z5RIA6, A0A1Z5RQP3, C5WQW4_SORBI, C5X557_SORBI, C5XH06_SORBI, C5Y0D5_SORBI, C5Y199_SORBI, C5Y2S7_SORBI, C5YE27_SORBI -> Palmitoyltransferase complex, and 3-keto-sphinganine metabolic process
C5WQW4_SORBI, C5X557_SORBI, C5XH06_SORBI, C5Y0D5_SORBI, C5Y2S7_SORBI -> C-palmitoyltransferase activity, and 3-keto-sphinganine metabolic process
A0A1Z5RDS0, C5XUC0_SORBI, C5YIQ7_SORBI, C5YKE6_SORBI, C5Z3A1_SORBI -> Mixed, incl. MIT domain, and Lamin-B receptor of TUDOR domain
A0A1B6QH29, A0A1Z5R7M2, A0A1Z5RAY8, C5XPT9_SORBI, C5YCD0_SORBI -> GDP-mannose transmembrane transport, and Sphingomyelin synthase-like
A0A1Z5RDK6, A0A1Z5S6J2, C5WTX9_SORBI, C5X387_SORBI, C5X419_SORBI, C5X8D5_SORBI, C5XL47_SORBI, C5XNR9_SORBI, C5Z020_SORBI, C5Z380_SORBI, C5Z7Y2_SORBI -> Organellar large ribosomal subunit, and Ribosomal protein S15, bacterial-type
A0A194YHA2, A0A194YI48, A0A194YLJ2, A0A194YP74, A0A194YPU6, A0A194YQ33, A0A194YT06, A0A194YT59, A0A1B6P6F1, A0A1B6PI12, A0A1B6PJ17, A0A1B6PJH1, A0A1B6PN98, A0A1B6PR48, A0A1B6Q5R0, A0A1B6QA12, A0A1B6QC58, A0A1B6QCB0, A0A1B6QD19, A0A1B6QET0, A0A1B6QFS0, A0A1B6QHW4, A0A1B6QP13, A0A1W0VUE2, A0A1W0VV90, A0A1W0W7T6, A0A1Z5R213, A0A1Z5R3R6, A0A1Z5R3X9, A0A1Z5RCK4, A0A1Z5S724, A4ZVI4_SORBI, A5Y409_SORBI, SUSY2, C5WLV6_SORBI, C5WLV9_SORBI, C5WRG3_SORBI, C5WXJ1_SORBI, C5WYV3_SORBI, C5X0Q9_SORBI, C5X2B1_SORBI, C5X8X7_SORBI, C5XAT3_SORBI, C5XG93_SORBI, C5XPV2_SORBI, C5XQC4_SORBI, C5XR33_SORBI, C5XSC5_SORBI, C5XSU8_SORBI, C5XSV0_SORBI, C5XTD4_SORBI, C5XYT7_SORBI, C5YFF5_SORBI, C5YMA9_SORBI, C5YUG2_SORBI, C5YXK3_SORBI, O48877_SORBI, 131L1.8, Q9M6P8_SORBI -> Starch metabolic process, and Sucrose synthase
A0A194YHA2, A0A194YI48, A0A194YLJ2, A0A194YP74, A0A194YT06, A0A1B6PI12, A0A1B6PJ17, A0A1B6PJH1, A0A1B6PN98, A0A1B6Q5R0, A0A1B6QA12, A0A1B6QC58, A0A1B6QCB0, A0A1B6QD19, A0A1B6QET0, A0A1B6QFS0, A0A1B6QHW4, A0A1B6QP13, A0A1W0VUE2, A0A1W0VV90, A0A1W0W7T6, A0A1Z5R3R6, A0A1Z5R3X9, A0A1Z5RCK4, A0A1Z5S724, A4ZVI4_SORBI, A5Y409_SORBI, SUSY2, C5WLV9_SORBI, C5WRG3_SORBI, C5WXJ1_SORBI, C5WYV3_SORBI, C5X2B1_SORBI, C5X8X7_SORBI, C5XAT3_SORBI, C5XPV2_SORBI, C5XQC4_SORBI, C5XR33_SORBI, C5XSC5_SORBI, C5XSU8_SORBI, C5XSV0_SORBI, C5XTD4_SORBI, C5XYT7_SORBI, C5YFF5_SORBI, C5YMA9_SORBI, C5YUG2_SORBI, C5YXK3_SORBI, O48877_SORBI, 131L1.8, Q9M6P8_SORBI -> Starch metabolic process, and Sucrose synthase
A0A194YHA2, A0A194YI48, A0A194YLJ2, A0A194YP74, A0A1B6PI12, A0A1B6PJ17, A0A1B6PJH1, A0A1B6PN98, A0A1B6QA12, A0A1B6QCB0, A0A1B6QD19, A0A1B6QFS0, A0A1B6QHW4, A0A1W0VV90, A0A1W0W7T6, A0A1Z5R3R6, A0A1Z5R3X9, A0A1Z5RCK4, A0A1Z5S724, A4ZVI4_SORBI, A5Y409_SORBI, SUSY2, C5WLV9_SORBI, C5WXJ1_SORBI, C5X8X7_SORBI, C5XPV2_SORBI, C5XQC4_SORBI, C5XR33_SORBI, C5XSC5_SORBI, C5XSU8_SORBI, C5XTD4_SORBI, C5YFF5_SORBI, C5YMA9_SORBI, C5YUG2_SORBI, C5YXK3_SORBI, O48877_SORBI, 131L1.8, Q9M6P8_SORBI -> Starch metabolic process, and Sucrose synthase
A0A194YLJ2, A0A194YP74, A0A1B6PI12, A0A1B6PJ17, A0A1B6PN98, A0A1B6QA12, A0A1B6QD19, A0A1B6QFS0, A0A1B6QHW4, A0A1W0VV90, A0A1W0W7T6, A0A1Z5R3R6, A0A1Z5R3X9, A0A1Z5RCK4, A4ZVI4_SORBI, A5Y409_SORBI, SUSY2, C5WLV9_SORBI, C5WXJ1_SORBI, C5X8X7_SORBI, C5XPV2_SORBI, C5XQC4_SORBI, C5XR33_SORBI, C5XSC5_SORBI, C5XSU8_SORBI, C5XTD4_SORBI, C5YFF5_SORBI, C5YMA9_SORBI, C5YUG2_SORBI, C5YXK3_SORBI, O48877_SORBI, 131L1.8, Q9M6P8_SORBI -> Starch biosynthetic process, and Sucrose synthase
A0A1B6PI12, A0A1B6PJ17, A0A1B6PN98, A0A1B6QD19, A0A1B6QFS0, A0A1W0W7T6, A0A1Z5RCK4, C5XPV2_SORBI, C5XQC4_SORBI, C5XSU8_SORBI, C5XTD4_SORBI, C5YFF5_SORBI, C5YMA9_SORBI, C5YXK3_SORBI, Q9M6P8_SORBI -> Glycosyl hydrolase, family 13, catalytic domain, and Maltose catabolic process
A0A1B6PI12, A0A1B6PJ17, A0A1B6QD19, A0A1B6QFS0, A0A1W0W7T6, C5XPV2_SORBI, C5XQC4_SORBI, C5YFF5_SORBI, C5YXK3_SORBI, Q9M6P8_SORBI -> Glycoside hydrolase, family 13, N-terminal, and Maltose catabolic process
A0A1B6PJ17, A0A1B6QFS0, C5XPV2_SORBI, C5YXK3_SORBI, Q9M6P8_SORBI -> Isoamylase complex, and Maltose catabolic process
